Organism: Belliella pelovolcani. Proteins placed by automatic annotation (unreviewed entries).

Member: D-alanine--D-alanine ligase (EC 6.3.2.4). Genes: ddl (SAMN05421761_102354, A0A1N7KUZ0)
  2 D-alanine + ATP = D-alanyl-D-alanine + ADP + phosphate + H(+) [RHEA:11224]
Member: UDP-N-acetylmuramate dehydrogenase (EC 1.3.1.98). Genes: murB (SAMN05421761_111113, A0A1N7NSC4)
  UDP-N-acetyl-alpha-D-muramate + NADP(+) = UDP-N-acetyl-3-O-(1-carboxyvinyl)-alpha-D-glucosamine + NADPH + H(+) [RHEA:12248]
Member: UDP-N-acetylmuramoyl-L-alanine--D-glutamate ligase (EC 6.3.2.9). Genes: murD (SAMN05421761_10559, A0A1N7M3A7)
  UDP-N-acetyl-alpha-D-muramoyl-L-alanine + D-glutamate + ATP = UDP-N-acetyl-alpha-D-muramoyl-L-alanyl-D-glutamate + ADP + phosphate + H(+) [RHEA:16429]
Member: UDP-N-acetylglucosamine 1-carboxyvinyltransferase (EC 2.5.1.7). Genes: murA (SAMN05421761_10584, A0A1N7M4E0)
  phosphoenolpyruvate + UDP-N-acetyl-alpha-D-glucosamine = UDP-N-acetyl-3-O-(1-carboxyvinyl)-alpha-D-glucosamine + phosphate [RHEA:18681]
Member: UDP-N-acetylmuramate--L-alanine ligase (EC 6.3.2.8). Genes: murC (SAMN05421761_10562, A0A1N7M3F1)
  UDP-N-acetyl-alpha-D-muramate + L-alanine + ATP = UDP-N-acetyl-alpha-D-muramoyl-L-alanine + ADP + phosphate + H(+) [RHEA:23372]
Member: UDP-N-acetylmuramoyl-L-alanyl-D-glutamate--2,6-diaminopimelate ligase (EC 6.3.2.13). Genes: murE (SAMN05421761_10557, A0A1N7M395)
  UDP-N-acetyl-alpha-D-muramoyl-L-alanyl-D-glutamate + meso-2,6-diaminopimelate + ATP = UDP-N-acetyl-alpha-D-muramoyl-L-alanyl-gamma-D-glutamyl-meso-2,6-diaminopimelate + ADP + phosphate + H(+) [RHEA:23676]
Member: peptidoglycan glycosyltransferase (EC 2.4.99.28). Genes: mtgA (SAMN05421761_10263, A0A1N7KGN2)
  [GlcNAc-(1->4)-Mur2Ac(oyl-L-Ala-gamma-D-Glu-L-Lys-D-Ala-D-Ala)](n)-di-trans,octa-cis-undecaprenyl diphosphate + beta-D-GlcNAc-(1->4)-Mur2Ac(oyl-L-Ala-gamma-D-Glu-L-Lys-D-Ala-D-Ala)-di-trans,octa-cis-undecaprenyl diphosphate = [GlcNAc-(1->4)-Mur2Ac(oyl-L-Ala-gamma-D-Glu-L-Lys-D-Ala-D-Ala)](n+1)-di-trans,octa-cis-undecaprenyl diphosphate + di-trans,octa-cis-undecaprenyl diphosphate + H(+) [RHEA:23708]
Member: UDP-N-acetylmuramoyl-tripeptide--D-alanyl-D-alanine ligase (EC 6.3.2.10). Genes: murF (SAMN05421761_10181, A0A1N7JJR2)
  D-alanyl-D-alanine + UDP-N-acetyl-alpha-D-muramoyl-L-alanyl-gamma-D-glutamyl-meso-2,6-diaminopimelate + ATP = UDP-N-acetyl-alpha-D-muramoyl-L-alanyl-gamma-D-glutamyl-meso-2,6-diaminopimeloyl-D-alanyl-D-alanine + ADP + phosphate + H(+) [RHEA:28374]
Member: phospho-N-acetylmuramoyl-pentapeptide-transferase (EC 2.7.8.13). Genes: mraY (SAMN05421761_10558, A0A1N7M3S2)
  UDP-N-acetyl-alpha-D-muramoyl-L-alanyl-gamma-D-glutamyl-meso-2,6-diaminopimeloyl-D-alanyl-D-alanine + di-trans,octa-cis-undecaprenyl phosphate = di-trans,octa-cis-undecaprenyl diphospho-N-acetyl-alpha-D-muramoyl-L-alanyl-D-glutamyl-meso-2,6-diaminopimeloyl-D-alanyl-D-alanine + UMP [RHEA:28386]
Member: undecaprenyldiphospho-muramoylpentapeptide beta-N-acetylglucosaminyltransferase (EC 2.4.1.227). Genes: murG (SAMN05421761_10561, A0A1N7M3W0)
  di-trans,octa-cis-undecaprenyl diphospho-N-acetyl-alpha-D-muramoyl-L-alanyl-D-glutamyl-meso-2,6-diaminopimeloyl-D-alanyl-D-alanine + UDP-N-acetyl-alpha-D-glucosamine = di-trans,octa-cis-undecaprenyl diphospho-[N-acetyl-alpha-D-glucosaminyl-(1->4)]-N-acetyl-alpha-D-muramoyl-L-alanyl-D-glutamyl-meso-2,6-diaminopimeloyl-D-alanyl-D-alanine + UDP + H(+) [RHEA:31227]
Other members. Genes: SAMN05421761_12134 (A0A1N7PVI5)

Pathway: peptidoglycan biosynthesis (cell wall biogenesis) in Belliella pelovolcani.
